Organism: Spirodela polyrhiza
Source: MapMan bin assignment (MapMan store resource 545)

Genes assigned to this bin (1):
- spipo0g0075100

MapMan bin: DNA damage response > mismatch repair (MMR) > MLH1-PMS1 heterodimer > component MLH1
Identifier: 14.7.2.1
Parent bin: DNA damage response > mismatch repair (MMR) > MLH1-PMS1 heterodimer
